Carbohydrate-active enzymes of one genome, by CAZy family (locus or protein name [GenBank protein]).
Glycoside Hydrolases (GH) in 21 proteins; GlycosylTransferases (GT) in 21 proteins; Carbohydrate Esterases (CE) in 1 proteins; Carbohydrate-Binding Modules (CBM) in 5 proteins

GH1 (2): HSZ52_01900 (fragment) [QKQ11441.1]; HSZ52_00670 (fragment) [QKQ11425.1]
GH2 (3): HSZ52_00575 [QKQ09264.1]; HSZ52_00540 (fragment) [QKQ09258.1]; HSZ52_00545 (fragment) [QKQ09259.1]
GH13 (2): HSZ52_06570 [QKQ10322.1]; HSZ52_11735 (TreC) [QKQ11270.1]
GH25 (1): HSZ52_12230 [QKQ11358.1]
GH32 (1): HSZ52_04255 [QKQ09913.1]
GH73 (6): HSZ52_05290 [QKQ10077.1]; HSZ52_09060 [QKQ10793.1]; HSZ52_08360 [QKQ10661.1]; HSZ52_12990 [QKQ11573.1]; HSZ52_03025 [QKQ09688.1]; HSZ52_12650 [QKQ11547.1]
GH170 (1): HSZ52_02985 [QKQ09680.1]
GHnc (5): HSZ52_00645 [QKQ09276.1]; HSZ52_01585 [QKQ09438.1]; HSZ52_03985 [QKQ09867.1]; HSZ52_02390 [QKQ09575.1]; HSZ52_00640 [QKQ09275.1]
GT1 (1): HSZ52_00090 [QKQ09188.1]
GT2 (8): HSZ52_08280 [QKQ10649.1]; HSZ52_00585 [QKQ09266.1]; HSZ52_00435 [QKQ09242.1]; HSZ52_10640 [QKQ11089.1]; HSZ52_01785 [QKQ09474.1]; HSZ52_00385 [QKQ09233.1]; HSZ52_10320 [QKQ11026.1]; HSZ52_01060 [QKQ09345.1]
GT4 (3): HSZ52_02705 [QKQ09630.1]; HSZ52_06770 (BshA) [QKQ10361.1]; HSZ52_00600 (GtfA) [QKQ09269.1]
GT8 (1): HSZ52_00605 (GtfB) [QKQ09270.1]
GT26 (1): HSZ52_10660 [QKQ11093.1]
GT28 (2): HSZ52_09195 [QKQ10816.1]; HSZ52_06950 [QKQ10396.1]
GT51 (3): HSZ52_04765 (SgtB) [QKQ10011.1]; HSZ52_05495 [QKQ10117.1]; HSZ52_06810 [QKQ10369.1]
GT119 (2): HSZ52_04040 [QKQ09876.1]; HSZ52_08750 [QKQ10733.1]
CE9 (1): HSZ52_10335 (NagA) [QKQ11029.1]
CBM50 (1): HSZ52_06670 (EbpS) [QKQ10341.1]
CBM50+CBM50 (2): HSZ52_10535 [QKQ11068.1]; HSZ52_10070 [QKQ10977.1]
CBM50+CBM50+CBM50 (2): HSZ52_12165 [QKQ11346.1]; HSZ52_11790 [QKQ11280.1]

Name of this entry: Staphylococcus saprophyticus UTI-058y.